L-serine biosynthesis in Halonotius pteroides

Class: Amino-acid biosynthesis. Proteins placed by automatic annotation (unreviewed entries).

Sub-pathway: L-serine from 3-phospho-D-glycerate
Step 1 of 3: phosphoglycerate dehydrogenase (EC 1.1.1.95). Genes: DP106_01735 (A0A3A6QDL4)
  (2R)-3-phosphoglycerate + NAD(+) = 3-phosphooxypyruvate + NADH + H(+) [RHEA:12641]

Not placed at a step:
Other members. Genes: serB (DP106_02585, A0A3A6Q8Z6)
